Transport, Inner Membrane in Actinobacteria bacterium IMCC26256
Subsystem of KBase model GCF_001023575.1, a genome-scale metabolic model of Actinobacteria bacterium IMCC26256. It holds 8 reactions and 15 genes.
The model file names no subsystems; reactions are grouped by the subsystem or pathway that their identifiers have in BiGG, VMH, KEGG or MetaCyc, so a group may be only a fragment of its pathway.

- H2O [cytosol] + ATP [cytosol] + Glycerol-3-phosphate [extracellular space] -> ADP [cytosol] + Phosphate [cytosol] + H+ [cytosol] + Glycerol-3-phosphate [cytosol]. ATP phosphohydrolase (glycerol-3-phosphate-importing) (EC 3.6.3.20, 7.6.2.j), encoded by IMCC26256_RS06885 or IMCC26256_RS06895.
- H2O [cytosol] + ATP [cytosol] + L-Leucine [extracellular space] -> ADP [cytosol] + Phosphate [cytosol] + H+ [cytosol] + L-Leucine [cytosol]. nonpolar-amino-acid-transporting ATPase (EC 3.6.3.22), encoded by (IMCC26256_RS04580 and IMCC26256_RS06670 and IMCC26256_RS03345) or IMCC26256_RS01635 or IMCC26256_RS04570 or (IMCC26256_RS03350 and IMCC26256_RS04575) or IMCC26256_RS04570.
- H2O [cytosol] + ATP [cytosol] + Spermidine [extracellular space] -> ADP [cytosol] + Phosphate [cytosol] + H+ [cytosol] + Spermidine [cytosol]. spermidine transport via ABC system (EC 3.6.3.31), encoded by IMCC26256_RS11135 and IMCC26256_RS11120 and IMCC26256_RS11115.
- H2O [cytosol] + ATP [cytosol] + Putrescine [extracellular space] -> ADP [cytosol] + Phosphate [cytosol] + H+ [cytosol] + Putrescine [cytosol]. putrescine transport via ABC system (EC 3.6.3.31), encoded by IMCC26256_RS11135 and IMCC26256_RS11120 and IMCC26256_RS11115.
- Mn2+ [extracellular space] + H+ [extracellular space] -> Mn2+ [cytosol] + H+ [cytosol]. manganese transport in via proton symport (EC 2.A.55.-.-), encoded by IMCC26256_RS05745.
- H2O [cytosol] + ATP [cytosol] + L-Isoleucine [extracellular space] -> ADP [cytosol] + Phosphate [cytosol] + H+ [cytosol] + L-Isoleucine [cytosol]. nonpolar-amino-acid-transporting ATPase (EC 3.6.3.22), encoded by (IMCC26256_RS04580 and IMCC26256_RS06670 and IMCC26256_RS03345) or IMCC26256_RS01635 or IMCC26256_RS04570 or (IMCC26256_RS03350 and IMCC26256_RS04575) or IMCC26256_RS04570.
- H2O [cytosol] + ATP [cytosol] + L-Valine [extracellular space] -> ADP [cytosol] + Phosphate [cytosol] + H+ [cytosol] + L-Valine [cytosol]. nonpolar-amino-acid-transporting ATPase (EC 3.6.3.22), encoded by (IMCC26256_RS04580 and IMCC26256_RS06670 and IMCC26256_RS03345) or IMCC26256_RS01635 or IMCC26256_RS04570 or (IMCC26256_RS03350 and IMCC26256_RS04575) or IMCC26256_RS04570.
- H2O [cytosol] + ATP [cytosol] + Thiamin [extracellular space] -> ADP [cytosol] + Phosphate [cytosol] + H+ [cytosol] + Thiamin [cytosol]. thiamine transport via ABC system (EC 7.6.2.p), encoded by IMCC26256_RS09185 and IMCC26256_RS09190.